Glycolysis / Gluconeogenesis - Stutzerimonas kunmingensis
KEGG pathway pkg00010
Organism: Stutzerimonas kunmingensis (Prokaryotes > Bacteria > other Gammaproteobacteria > Stutzerimonas)
Derived from the reference map by orthology, which does not show that the pathway is active here.
Class: Metabolism > Carbohydrate metabolism

Glycolysis is the process of converting glucose into pyruvate and generating small amounts of ATP (energy) and NADH (reducing power). It is a central pathway that produces important precursor metabolites: six-carbon compounds of glucose-6P and fructose-6P and three-carbon compounds of glycerone-P, glyceraldehyde-3P, glycerate-3P, phosphoenolpyruvate, and pyruvate. Acetyl-CoA, another important precursor metabolite, is produced by oxidative decarboxylation of pyruvate. When the enzyme genes of this pathway are examined in completely sequenced genomes, the reaction steps of three-carbon compounds from glycerone-P to pyruvate form a conserved core module, which is found in almost all organisms and which sometimes contains operon structures in bacterial genomes. Gluconeogenesis is a synthesis pathway of glucose from noncarbohydrate precursors. It is essentially a reversal of glycolysis with minor variations of alternative paths.

Glycolysis (Embden-Meyerhof pathway), glucose => pyruvate (module M00001, complete in this genome):
Step 1: alpha-D-Glucose => alpha-D-Glucose 6-phosphate. ATP + alpha-D-Glucose <=> ADP + alpha-D-Glucose 6-phosphate (R01786, EC 2.7.1.2). Catalysed by glucokinase: LW136_13725, LW136_15095.
Step 2: alpha-D-Glucose 6-phosphate <=> D-Fructose 6-phosphate (R13199, EC 5.3.1.9). Catalysed by glucose-6-phosphate isomerase: pgi (LW136_04755).
Step 3: D-Fructose 6-phosphate => D-Fructose 1,6-bisphosphate. ATP + D-Fructose 6-phosphate <=> ADP + D-Fructose 1,6-bisphosphate (R00756, EC 2.7.1.11). Catalysed by 6-phosphofructokinase 2: LW136_13525.
Step 4: D-Fructose 1,6-bisphosphate <=> Glycerone phosphate + D-Glyceraldehyde 3-phosphate (R01068, EC 4.1.2.13). Catalysed by fructose-bisphosphate aldolase, class II: fba (LW136_01700).
Step 5: Glycerone phosphate <=> D-Glyceraldehyde 3-phosphate. D-Glyceraldehyde 3-phosphate <=> Glycerone phosphate (R01015, EC 5.3.1.1). Catalysed by triosephosphate isomerase (TIM): tpiA (LW136_04670).
Step 6: D-Glyceraldehyde 3-phosphate <=> 3-Phospho-D-glyceroyl phosphate. D-Glyceraldehyde 3-phosphate + Orthophosphate + NAD+ <=> 3-Phospho-D-glyceroyl phosphate + NADH + H+ (R01061, EC 1.2.1.12). Catalysed by glyceraldehyde 3-phosphate dehydrogenase (phosphorylating): LW136_15035, gap (LW136_19790).
Step 7: 3-Phospho-D-glyceroyl phosphate <=> 3-Phospho-D-glycerate. ATP + 3-Phospho-D-glycerate <=> ADP + 3-Phospho-D-glyceroyl phosphate (R01512, EC 2.7.2.3). Catalysed by phosphoglycerate kinase: LW136_01685.
Step 8: 3-Phospho-D-glycerate <=> 2-Phospho-D-glycerate. 2-Phospho-D-glycerate <=> 3-Phospho-D-glycerate (R01518, EC 5.4.2.12). Catalysed by 2,3-bisphosphoglycerate-independent phosphoglycerate mutase: gpmI (LW136_00875).
Step 9: 2-Phospho-D-glycerate <=> Phosphoenolpyruvate. 2-Phospho-D-glycerate <=> Phosphoenolpyruvate + H2O (R00658, EC 4.2.1.11). Catalysed by enolase 1/2/3: eno (LW136_08700).
Step 10: Phosphoenolpyruvate => Pyruvate. ATP + Pyruvate <=> ADP + Phosphoenolpyruvate (R00200, EC 2.7.1.40). Catalysed by pyruvate kinase: pyk (LW136_16530).

Gluconeogenesis, oxaloacetate => fructose-6P (module M00003, complete in this genome):
Step 1: Oxaloacetate => Phosphoenolpyruvate. ATP + Oxaloacetate <=> ADP + Phosphoenolpyruvate + CO2 (R00341, EC 4.1.1.49). Catalysed by phosphoenolpyruvate carboxykinase (ATP): LW136_20790.
Step 2: Phosphoenolpyruvate <=> 2-Phospho-D-glycerate. Reaction R00658 (eno), as in step 9 of module M00001.
Step 3: 2-Phospho-D-glycerate <=> 3-Phospho-D-glycerate. Reaction R01518 (gpmI), as in step 8 of module M00001.
Step 4: 3-Phospho-D-glycerate <=> 3-Phospho-D-glyceroyl phosphate. Reaction R01512 (LW136_01685), as in step 7 of module M00001.
Step 5: 3-Phospho-D-glyceroyl phosphate <=> D-Glyceraldehyde 3-phosphate. Reaction R01061 (LW136_15035, gap), as in step 6 of module M00001.
Step 6: D-Glyceraldehyde 3-phosphate <=> Glycerone phosphate. Reaction R01015 (tpiA), as in step 5 of module M00001.
Step 7: Glycerone phosphate + D-Glyceraldehyde 3-phosphate <=> D-Fructose 1,6-bisphosphate. Reaction R01068 (fba), as in step 4 of module M00001.
Step 8: D-Fructose 1,6-bisphosphate => D-Fructose 6-phosphate. D-Fructose 1,6-bisphosphate + H2O <=> D-Fructose 6-phosphate + Orthophosphate (R00762, EC 3.1.3.11). Catalysed by fructose-1,6-bisphosphatase I: LW136_20630.

Pyruvate oxidation, pyruvate => acetyl-CoA (module M00307, complete in this genome):
Step 1: Pyruvate + Thiamin diphosphate => 2-(alpha-Hydroxyethyl)thiamine diphosphate. Pyruvate + Thiamin diphosphate <=> 2-(alpha-Hydroxyethyl)thiamine diphosphate + CO2 (R00014, EC 1.2.4.1). Catalysed by pyruvate dehydrogenase E1 component: aceE (LW136_02165).
Step 2: 2-(alpha-Hydroxyethyl)thiamine diphosphate + Enzyme N6-(lipoyl)lysine <=> [Dihydrolipoyllysine-residue acetyltransferase] S-acetyldihydrolipoyllysine + Thiamin diphosphate (R03270, EC 1.2.4.1). Catalysed by pyruvate dehydrogenase E1 component: aceE.
Step 3: [Dihydrolipoyllysine-residue acetyltransferase] S-acetyldihydrolipoyllysine <=> Acetyl-CoA + Enzyme N6-(dihydrolipoyl)lysine. Acetyl-CoA + Enzyme N6-(dihydrolipoyl)lysine <=> CoA + [Dihydrolipoyllysine-residue acetyltransferase] S-acetyldihydrolipoyllysine (R02569, EC 2.3.1.12). Catalysed by pyruvate dehydrogenase E2 component (dihydrolipoyllysine-residue acetyltransferase): aceF (LW136_02160).
Alternative to steps 1-3: Pyruvate => Acetyl-CoA. Pyruvate + CoA + NAD+ <=> Acetyl-CoA + CO2 + NADH + H+ (R00209, EC 1.2.1.104). Catalysed by pyruvate dehydrogenase E1 component: aceE; dihydrolipoyl dehydrogenase: lpdA (LW136_10565); pyruvate dehydrogenase E2 component (dihydrolipoyllysine-residue acetyltransferase): aceF.
Step 4: Enzyme N6-(dihydrolipoyl)lysine <=> Enzyme N6-(lipoyl)lysine. Enzyme N6-(dihydrolipoyl)lysine + NAD+ <=> Enzyme N6-(lipoyl)lysine + NADH + H+ (R07618, EC 1.8.1.4). Catalysed by dihydrolipoyl dehydrogenase: lpdA.

Further reactions:
alpha-D-Glucose <=> beta-D-Glucose (R01602, EC 5.1.3.3). Catalysed by aldose 1-epimerase: LW136_01965.
beta-D-Glucose => beta-D-Glucose 6-phosphate. ATP + beta-D-Glucose <=> ADP + beta-D-Glucose 6-phosphate (R01600, EC 2.7.1.2). Catalysed by glucokinase: LW136_13725, LW136_15095.
alpha-D-Glucose 6-phosphate <=> beta-D-Glucose 6-phosphate (R02739, EC 5.1.3.15, 5.3.1.9). Catalysed by glucose-6-phosphate 1-epimerase: LW136_00660; glucose-6-phosphate isomerase: pgi.
alpha-D-Glucose 6-phosphate <=> beta-D-Fructose 6-phosphate (R02740, EC 5.3.1.9). Catalysed by glucose-6-phosphate isomerase: pgi.
D-Glyceraldehyde 3-phosphate => 3-Phospho-D-glycerate. D-Glyceraldehyde 3-phosphate + NADP+ + H2O <=> 3-Phospho-D-glycerate + NADPH + H+ (R01058, EC 1.2.1.9). Catalysed by glyceraldehyde-3-phosphate dehydrogenase (NADP+): LW136_15070.
Pyruvate <=> Phosphoenolpyruvate. ATP + Pyruvate + H2O <=> AMP + Phosphoenolpyruvate + Orthophosphate (R00199, EC 2.7.9.2). Catalysed by pyruvate, water dikinase: ppsA (LW136_11415).
Acetate => Acetyl-CoA. ATP + Acetate + CoA <=> AMP + Diphosphate + Acetyl-CoA (R00235, EC 6.2.1.1). Catalysed by acetyl-CoA synthetase: acs (LW136_09830).
Acetaldehyde <=> Acetate. Acetaldehyde + NAD+ + H2O <=> Acetate + NADH + H+ (R00710, EC 1.2.1.3). Catalysed by alcohol / (R,R)-butanediol / aldehyde dehydrogenase: LW136_02365.
Acetaldehyde <=> Acetate. Acetaldehyde + NADP+ + H2O <=> Acetate + NADPH + H+ (R00711, EC 1.2.1.-). Catalysed by aldehyde dehydrogenase: LW136_02910, LW136_11710.
Ethanol <=> Acetaldehyde. Ethanol + NADP+ <=> Acetaldehyde + NADPH + H+ (R00746, EC 1.1.1.2). Catalysed by alcohol dehydrogenase (NADP+): LW136_06105.
Ethanol <=> Acetaldehyde. Ethanol + NAD+ <=> Acetaldehyde + NADH + H+ (R00754, EC 1.1.1.1). Catalysed by S-(hydroxymethyl)glutathione dehydrogenase / alcohol dehydrogenase: LW136_04245, LW136_08730; alcohol dehydrogenase, propanol-preferring: adhP (LW136_18275), LW136_22290; alcohol dehydrogenase: yiaY (LW136_02915); alcohol / (R,R)-butanediol / aldehyde dehydrogenase: LW136_02365.
D-Glucose 1-phosphate <=> alpha-D-Glucose 6-phosphate (R00959, EC 5.4.2.2). Catalysed by phosphoglucomutase: pgm (LW136_00190); phosphomannomutase / phosphoglucomutase: algC (LW136_19900).
Ethanol <=> Acetaldehyde. Ethanol + 2 Ferricytochrome c <=> 2 Ferrocytochrome c + Acetaldehyde + 2 H+ (R05198, EC 1.1.2.8). Catalysed by alcohol dehydrogenase (cytochrome c): LW136_12665, exaA (LW136_12695).

Modules complete in this genome:
Glycolysis, core module involving three-carbon compounds (M00002)
Gluconeogenesis, oxaloacetate => fructose-6P (M00003)
Glycolysis (Embden-Meyerhof pathway), glucose => pyruvate (M00001)
Pyruvate oxidation, pyruvate => acetyl-CoA (M00307)
